A KEGG organism pathway
Organism: Salinivibrio proteolyticus (Prokaryotes > Bacteria > other Gammaproteobacteria > Salinivibrio)
Projected from a reference pathway through KEGG orthologs, so not all of it need apply to this organism.

## Reactions
- L-Arginine <=> D-Arginine (R00567, EC 5.1.1.10). Catalysed by amino-acid racemase: alr (N7E60_12585).
- L-Alanine <=> D-Alanine (R00401, EC 5.1.1.1). Catalysed by alanine racemase: alr (N7E60_12690).
- D-Alanine => D-Alanyl-D-alanine. ATP + 2 D-Alanine <=> ADP + Orthophosphate + D-Alanyl-D-alanine (R01150, EC 6.3.2.4). Catalysed by D-alanine-D-alanine ligase: N7E60_15955.
- L-Glutamine <=> D-Glutamine (R00579, EC 5.1.1.10). Catalysed by amino-acid racemase: alr.
- D-Glutamine => D-Glutamate. D-Glutamine + H2O <=> D-Glutamate + Ammonia (R01579, EC 3.5.1.2). Catalysed by glutaminase: glsB (N7E60_02645).
- D-Glutamate => UDP-N-acetylmuramoyl-L-alanyl-D-glutamate. ATP + UDP-N-acetylmuramoyl-L-alanine + D-Glutamate <=> ADP + Orthophosphate + UDP-N-acetylmuramoyl-L-alanyl-D-glutamate (R02783, EC 6.3.2.9). Catalysed by UDP-N-acetylmuramoylalanine--D-glutamate ligase: murD (N7E60_02250).
- L-Glutamate <=> D-Glutamate (R00260, EC 5.1.1.3). Catalysed by glutamate racemase: murI (N7E60_13295).
- L-Serine <=> D-Serine (R00589, EC 5.1.1.10). Catalysed by amino-acid racemase: alr.
- L-Ornithine <=> D-Ornithine (R00672, EC 5.1.1.10). Catalysed by amino-acid racemase: alr.
- L-Cysteine <=> D-Cysteine (R00903, EC 5.1.1.10). Catalysed by amino-acid racemase: alr.
- LL-2,6-Diaminoheptanedioate <=> meso-2,6-Diaminoheptanedioate (R02735, EC 5.1.1.7). Catalysed by diaminopimelate epimerase: dapF (N7E60_13565).
- meso-2,6-Diaminoheptanedioate => L-Lysine. meso-2,6-Diaminoheptanedioate <=> L-Lysine + CO2 (R00451, EC 4.1.1.20). Catalysed by diaminopimelate decarboxylase: lysA (N7E60_13570).
- L-Lysine <=> D-Lysine (R00460, EC 5.1.1.10). Catalysed by amino-acid racemase: alr.

The pathway described above: D-Amino acid metabolism - Salinivibrio proteolyticus
KEGG pathway spro00470
Class: Metabolism > Metabolism of other amino acids
